MapMan bin: Vesicle trafficking > endocytic trafficking > ESCRT-mediated sorting > ESCRT-III complex > component VPS2/CHMP2
Species: Prasinoderma coloniale
Database: MapMan bin assignment (PLAZA 5.0)
Identifier: 22.4.1.3.3
Parent bin: Vesicle trafficking > endocytic trafficking > ESCRT-mediated sorting > ESCRT-III complex

Genes assigned to this bin (1):
- PRCOL_00001326
